KBase model GCF_000010645.1: Streptomycin biosynthesis
Organism: Candidatus Azobacteroides pseudotrichonymphae genomovar. CFP2
5 reactions and 5 genes.
The model file names no subsystems; reactions are grouped by the subsystem or pathway that their identifiers have in BiGG, VMH, KEGG or MetaCyc, so a group may be only a fragment of its pathway.

1. dTTP:alpha-D-glucose-1-phosphate thymidylyltransferase (rxn01675_c0), EC 2.7.7.24
   Glucose-1-phosphate + TTP ⇌ PPi + dTDPglucose  (cytosol)
   Genes: CFPG_RS02650

2. dTDPglucose 4,6-hydro-lyase (rxn01997_c0), EC 4.2.1.46
   dTDPglucose → H2O + dTDP-4-oxo-6-deoxy-D-glucose  (cytosol)
   Genes: CFPG_RS02655

3. dTDP-4-dehydro-6-deoxy-D-glucose 3,5-epimerase (rxn02000_c0), EC 5.1.3.13
   dTDP-4-oxo-6-deoxy-D-glucose ⇌ dTDP-4-oxo-L-rhamnose  (cytosol)
   Genes: CFPG_RS02645

4. dTDP-6-deoxy-L-mannose:NADP+ 4-oxidoreductase (rxn02003_c0), EC 1.1.1.133
   NADP + dTDP-rhamnose ⇌ NADPH + H+ + dTDP-4-oxo-L-rhamnose  (cytosol)
   Genes: CFPG_RS01685

5. ATP:D-glucose 6-phosphotransferase (rxn00216_c0), EC 2.7.1.1, 2.7.1.2
   ATP + D-Glucose ⇌ ADP + H+ + D-glucose-6-phosphate  (cytosol)
   Genes: CFPG_RS01860

Genes: CFPG_RS02645, CFPG_RS02655, CFPG_RS02650, CFPG_RS01860, CFPG_RS01685